Organism: Bos taurus

Inferred computationally, by protein orthology, from the curated human pathway; names of forms and residue numbers follow that pathway's proteins.

Steps (the source gives no order; links and order are inferred where one step's product is used by another):

1. PPM1D dephosphorylates RUNX2
Equation: H2O + p-S432-RUNX2:CBFB → PPi + RUNX2:CBFB
Location: nucleoplasm
Catalyst: PPM1D, protein serine/threonine kinase activity (EC 2.7.11.-)
Where:
  p-S432-RUNX2:CBFB = complex of CBFB, p-S432-RUNX2
  p-S432-RUNX2 = any of p-S432-RUNX2-P1, p-S418-RUNX2-P2
  p-S432-RUNX2-P1: with O-phospho-L-serine at 432
  p-S418-RUNX2-P2: with O-phospho-L-serine at 418
  RUNX2:CBFB = complex of CBFB, RUNX2
  RUNX2 = any of RUNX2-P1, RUNX2-P2
PMID: 22544321, 22065775
Next: step 2, step 3

2. CDK4 phosphorylates RUNX2
Equation: ATP + RUNX2:CBFB → p-S451-RUNX2:CBFB + ADP
Location: nucleoplasm
Catalyst: CDK4:CCND1, cyclin-dependent protein serine/threonine kinase activity (active unit: CDK4) (EC 2.7.11.22)
Where:
  p-S451-RUNX2:CBFB = complex of CBFB, p-S451-RUNX2
  p-S451-RUNX2 = any of p-S465-RUNX2-P1, p-S451-RUNX2-P2
  p-S465-RUNX2-P1: with O-phospho-L-serine at 465
  p-S451-RUNX2-P2: with O-phospho-L-serine at 451
  CDK4:CCND1 = complex of CDK4, CCND1
PMID: 12231506, 21984813, 19351720, 21913213, 16613857
Follows, from another pathway: Formation of CDK4/6:CCND complexes

3. CDK1 phosphorylates RUNX2
Equation: ATP + RUNX2:CBFB → p-S451-RUNX2:CBFB + ADP
Location: nucleoplasm
Catalyst: CCNB1:p-T161-CDK1, cyclin-dependent protein serine/threonine kinase activity (EC 2.7.11.22)
Where:
  CCNB1:p-T161-CDK1 = complex of CCNB1, p-T161-CDK1
  p-T161-CDK1: with O-phospho-L-threonine at 161
PMID: 17171635, 16407259
Follows, from another pathway: Dephosphorylation of nuclear Cyclin B1:phospho-Cdc2 (Thr 14, Tyr15) complexes by Cdc25 phosphatases

4. RUNX2 binds SOX9
Equation: RUNX2 + SOX9 → RUNX2:SOX9
Location: nucleoplasm
Where:
  RUNX2:SOX9 = complex of RUNX2, SOX9
PMID: 17142326

Members (sub-pathways included) (52): A0A3Q1LNF8, ADRM1, AR, CBFB, CCNB1, CCND1, CDK1, CDK4, CUL1, PPM1D, PSMA1, PSMA2, PSMA3, PSMA4, PSMA5, PSMA6, PSMA7, PSMB1, PSMB2, PSMB3, PSMB4, PSMB5, PSMB6, PSMB7, PSMC1, PSMC2, PSMC3, PSMC4, PSMC5, PSMC6, PSMD1, PSMD11, PSMD12, PSMD13, PSMD14, PSMD2, PSMD3, PSMD6, PSMD7, PSMD8, RBM14, RPS27A, RUNX2, SKP1, SKP2, SMAD1, SMAD4, SOX9, STUB1, UBA52, UBB, UBC

Pathway: Transcriptional regulation by RUNX2
Reactome R-BTA-8878166

Parent pathway: Generic Transcription Pathway
Child pathways:
- Regulation of RUNX2 expression and activity
- RUNX2 regulates bone development

PMID: 10911365, 18438928, 17142326, 11230154, 23403054, 12000792, 24924170, 26404249, 15703179, 16115867, 26967290, 21931630, 27272193, 25592647, 22189423, 10572046, 24479521, 10816326, 15030764, 7891679, 22189971, 12434156, 21913213, 19179305, 12434152, 16000302, 27317874, 18767962, 22422618, 10215629, 18625716, 26060017, 11857736, 9182762, 15107406, 9794229, 19020999, 11545733, 23389849